Murein Recycling in Lishizhenia tianjinensis CGMCC 1 7005
Subsystem of EMBL GEMs Lishizhenia tianjinensis CGMCC 1 7005, a genome-scale metabolic model of Lishizhenia tianjinensis CGMCC 1 7005. It holds 26 reactions and 16 genes.
The model file names no subsystems; reactions are grouped by the subsystem or pathway that their identifiers have in BiGG, VMH, KEGG or MetaCyc, so a group may be only a fragment of its pathway.

- D-Alanyl-D-alanine + H2O → 2 D-Alanine in the cytosol. D-alanine-D-alanine dipeptidase (EC 3.4.13.22), encoded by WP_090247622.1.
- L-alanine-L-glutamate + H2O → L-Alanine + L-Glutamate in the cytosol. L-alanyl-gamma-L-glutamate peptidase (EC 3.4.13.18), encoded by WP_090246149.1.
- H2O + Two disacharide linked murein units, pentapeptide crosslinked tetrapeptide (A2pm->D-ala) (middle of chain) → Two linked disacharide pentapeptide and tetrapeptide murein units (uncrosslinked, middle of chain) in the periplasm. Murein D,D-endopeptidase (murein5px4p) (periplasm), encoded by WP_090252315.1.
- H2O + Three disacharide linked murein units (tetrapeptide crosslinked tetrapeptide (A2pm->D-ala) & tetrapeptide corsslinked tetrapeptide (A2pm->D-ala)) (middle of chain) → Three disacharide linked murein units (tetrapeptide crosslinked tetrapeptide (A2pm->D-ala), one uncrosslinked tetrapaptide) (middle of chain) in the periplasm. Murein D,D-endopeptidase (murein4px4px4p) (periplasm), encoded by WP_090252315.1.
- Three disacharide linked murein units (tetrapeptide crosslinked tetrapeptide (A2pm->D-ala), one uncrosslinked tetrapaptide) (middle of chain) → N-Acetyl-D-glucosamine(anhydrous)N-Acetylmuramyl-tetrapeptide + Two disacharide linked murein units, tetrapeptide corsslinked tetrapeptide (A2pm->D-ala) (middle of chain) in the periplasm. Murein lytic transglycosylase (murein4px4p4p) (periplasm), encoded by WP_090244951.1 or WP_090252013.1.
- N-Acetyl-D-glucosamine(anhydrous)N-Acetylmuramyl-tetrapeptide + H2O → L-alanine-D-glutamate-meso-2,6-diaminoheptanedioate-D-alanine + N-Acetyl-D-glucosamine(anhydrous)N-Acetylmuramic acid in the periplasm. N-Acetyl-D-glucosamine(anhydrous)N-Acetylmuramyl-tetrapeptide amidase (periplasm), encoded by WP_090247550.1.
- N-Acetyl-D-glucosamine(anhydrous)N-Acetylmuramyl-tetrapeptide [periplasm] + H+ [periplasm] → N-Acetyl-D-glucosamine(anhydrous)N-Acetylmuramyl-tetrapeptide [cytosol] + H+ [cytosol]. GlcNAc-anhMurNAc tetrapeptide transport in via proton symport (periplasm), no gene assigned.
- N-Acetyl-D-glucosamine(anhydrous)N-Acetylmuramyl-tetrapeptide + H2O → L-alanine-D-glutamate-meso-2,6-diaminoheptanedioate-D-alanine + N-Acetyl-D-glucosamine(anhydrous)N-Acetylmuramic acid in the cytosol. N-Acetyl-D-glucosamine(anhydrous)N-Acetylmuramyl-tetrapeptide amidase, encoded by WP_090247550.1.
- L-alanine-D-glutamate-meso-2,6-diaminoheptanedioate-D-alanine + H2O → L-alanine-D-glutamate-meso-2,6-diaminoheptanedioate + D-Alanine in the cytosol. Tetrapeptide L,D-carboxypeptidase, encoded by WP_090251256.1.
- L-alanine-D-glutamate-meso-2,6-diaminoheptanedioate + ATP + UDP-N-acetylmuramate → ADP + H+ + Phosphate + UDP-N-acetylmuramoyl-L-alanyl-D-gamma-glutamyl-meso-2,6-diaminopimelate in the cytosol. UDP-N-acetylmuramate:L-alanyl-gamma-D-glutamyl-meso-diaminopimelate ligase, no gene assigned.
- N-Acetyl-D-glucosamine(anhydrous)N-Acetylmuramic acid + H2O → N-Acetyl-D-glucosamine + 1,6-anhydrous-N-Acetylmuramate in the cytosol. N-Acetyl-D-glucosamine(anhydrous)N-Acetylmuramyl beta -1,4-N-acetylglucosaminidase, encoded by WP_090246725.1.
- N-Acetyl-D-glucosamine + ATP → N-Acetyl-D-glucosamine 6-phosphate + ADP + H+ in the cytosol. N-acetylglucosamine kinase (EC 2.7.1.59), no gene assigned.
- 1,6-anhydrous-N-Acetylmuramate + ATP + H2O → N-acetylmuramate 6-phosphate + ADP + H+ in the cytosol. 1,6-anhydrous-N-Acetylmuramate kinase, encoded by WP_090249434.1.
- N-Acetyl-D-glucosamine(anhydrous)N-Acetylmuramyl-tetrapeptide + H2O → D-Alanine + N-Acetyl-D-glucosamine(anhydrous)N-Acetylmuramyl-tripeptide in the cytosol. N-Acetyl-D-glucosamine(anhydrous)N-Acetylmuramyl-tetrapeptide L,D-carboxypeptidase, encoded by WP_090251256.1.
- N-Acetyl-D-glucosamine(anhydrous)N-Acetylmuramyl-tripeptide + H2O → L-alanine-D-glutamate-meso-2,6-diaminoheptanedioate + N-Acetyl-D-glucosamine(anhydrous)N-Acetylmuramic acid in the cytosol. N-Acetyl-D-glucosamine(anhydrous)N-Acetylmuramyl-tripeptide amidase, encoded by WP_090247550.1.
- N-Acetyl-D-glucosamine(anhydrous)N-Acetylmuramyl-tetrapeptide + H2O → N-Acetyl-D-glucosamine + 1,6-anhydrous-N-Acetylmuramyl-tetrapeptide in the cytosol. N-Acetyl-D-glucosamine(anhydrous)N-Acetylmuramyl-tetrapeptide beta -1,4-N-acetylglucosaminidase, encoded by WP_090246725.1.
- 1,6-anhydrous-N-Acetylmuramyl-tetrapeptide + H2O → L-alanine-D-glutamate-meso-2,6-diaminoheptanedioate-D-alanine + 1,6-anhydrous-N-Acetylmuramate in the cytosol. Anhydrous-N-Acetylmuramyl-tetrapeptide amidase, encoded by WP_090247550.1.
- 1,6-anhydrous-N-Acetylmuramyl-tetrapeptide + H2O → D-Alanine + 1,6-anhydrous-N-Acetylmuramyl-tripeptide in the cytosol. Anhydrous-N-Acetylmuramyl-tetrapeptide L,D-carboxypeptidase, encoded by WP_090251256.1.
- 1,6-anhydrous-N-Acetylmuramyl-tripeptide + H2O → L-alanine-D-glutamate-meso-2,6-diaminoheptanedioate + 1,6-anhydrous-N-Acetylmuramate in the cytosol. Anhydrous-N-Acetylmuramyl-tripeptide amidase, encoded by WP_090247550.1.
- H2O + Two disacharide linked murein units, tetrapeptide corsslinked tetrapeptide (A2pm->D-ala) (middle of chain) → Two linked disacharide tetrapeptide murein units (uncrosslinked, middle of chain) in the periplasm. Murein D,D-endopeptidase (murein4px4p) (periplasm), encoded by WP_090252315.1.
- Two linked disacharide tetrapeptide murein units (uncrosslinked, middle of chain) → 2 N-Acetyl-D-glucosamine(anhydrous)N-Acetylmuramyl-tetrapeptide in the periplasm. Murein lytic transglycosylase (murein4p4p) (periplasm), encoded by WP_090244951.1 or WP_090252013.1.
- H2O + Two disacharide linked murein units, pentapeptide corsslinked tripeptide (A2pm->A2pm) (middle of chain) → Two linked disacharide pentapeptide and tripeptide murein units (uncrosslinked, middle of chain) in the periplasm. Murein L,D-endopeptidase (murein5px3p) (periplasm), encoded by WP_090246359.1 or WP_090246876.1 or WP_090247783.1 or WP_090248075.1 or WP_090248200.1 or WP_090252700.1 or WP_090253176.1.
- Two linked disacharide tetrapeptide and tripeptide murein units (uncrosslinked, middle of chain) → N-Acetyl-D-glucosamine(anhydrous)N-Acetylmuramyl-tripeptide + N-Acetyl-D-glucosamine(anhydrous)N-Acetylmuramyl-tetrapeptide in the periplasm. Murein lytic transglycosylase (murein4p3p) (periplasm), encoded by WP_090244951.1 or WP_090252013.1.
- N-Acetyl-D-glucosamine(anhydrous)N-Acetylmuramyl-tripeptide + H2O → L-alanine-D-glutamate-meso-2,6-diaminoheptanedioate + N-Acetyl-D-glucosamine(anhydrous)N-Acetylmuramic acid in the periplasm. N-Acetyl-D-glucosamine(anhydrous)N-Acetylmuramyl-tripeptide amidase (periplasm), encoded by WP_090247550.1.
- ATP [cytosol] + H2O [cytosol] + L-alanine-D-glutamate-meso-2,6-diaminoheptanedioate [periplasm] → L-alanine-D-glutamate-meso-2,6-diaminoheptanedioate [cytosol] + ADP [cytosol] + H+ [cytosol] + Phosphate [cytosol]. Tripeptide (LalaDgluMdap) transport via ABC system (periplasm), no gene assigned.
- Two linked disacharide tripeptide murein units (uncrosslinked, middle of chain) → 2 N-Acetyl-D-glucosamine(anhydrous)N-Acetylmuramyl-tripeptide in the periplasm. Murein lytic transglycosylase (murein3p3p) (periplasm), encoded by WP_090244951.1 or WP_090252013.1.

Genes: WP_090251256.1, WP_090247550.1, WP_090246725.1, WP_090247622.1, WP_090249434.1, WP_090246149.1, WP_090252315.1, WP_090246359.1, WP_090246876.1, WP_090247783.1, WP_090248075.1, WP_090248200.1, WP_090252700.1, WP_090253176.1, WP_090244951.1, WP_090252013.1